Starch and sucrose metabolism in Streptomyces reticuli
Subsystem of KBase model GCF_001511815.1, a genome-scale metabolic model of Streptomyces reticuli. It holds 9 reactions and 18 genes.
The model file names no subsystems; reactions are grouped by the subsystem or pathway that their identifiers have in BiGG, VMH, KEGG or MetaCyc, so a group may be only a fragment of its pathway.

reaction | equation | compartment | EC | gene rule | PMID
maltose glucohydrolase | H2O + Maltose -> 2 D-Glucose | cytosol | 3.2.1.20 | (TUE45_RS13710 and TUE45_RS35645 and TUE45_RS19575) or (TUE45_RS02415 and TUE45_RS13700) | -
alpha,alpha-Trehalose:orthophosphate beta-D-glucosyltransferase | Phosphate + TRHL <-> D-Glucose + beta-D-Glucose 1-phosphate | cytosol | 2.4.1.64 | TUE45_RS02070 | -
Maltose:phosphate 1-beta-D-glucosyltransferase | Phosphate + Maltose <-> D-Glucose + beta-D-Glucose 1-phosphate | cytosol | 2.4.1.8 | TUE45_RS02070 | -
Maltose alpha-D-glucosylmutase | Maltose <-> TRHL | cytosol | 5.4.99.16 | TUE45_RS29155 | -
ATP:alpha-D-glucose-1-phosphate adenylyltransferase | ATP + Glucose-1-phosphate <-> PPi + ADPglucose | cytosol | 2.7.7.27 | TUE45_RS00675 | -
cellobiose glucohydrolase | H2O + CELB -> 2 beta-D-Glucose | cytosol | 3.2.1.21 | TUE45_RS16910 and TUE45_RS35340 and TUE45_RS38635 and TUE45_RS14745 and TUE45_RS25985 and TUE45_RS37650 | -
Trehalose-6-phosphate phosphohydrolase | H2O + Trehalose 6-phosphate -> Phosphate + TRHL | cytosol | 3.1.3.12 | TUE45_RS36685 and TUE45_RS00315 and TUE45_RS20670 | -
Sucrose 6-phosphate fructohydrolase | H2O + 6-Phosphosucrose <-> D-glucose-6-phosphate + D-Fructose | cytosol | 3.2.1.26 | TUE45_RS04200 | -
cellobiose glucohydrolase | H2O + CELB -> 2 D-Glucose | cytosol | 3.2.1.21, 3.2.1.74 | TUE45_RS16910 and TUE45_RS35340 and TUE45_RS38635 and TUE45_RS14745 and TUE45_RS25985 and TUE45_RS37650 | -